One subsystem of Gut microbiome atlas model msp_1994, a genome-scale metabolic model of unclassified Prevotella (metagenomic species pangenome msp_1994): 4 reactions.
The model file names no subsystems; reactions are grouped by the subsystem or pathway that their identifiers have in BiGG, VMH, KEGG or MetaCyc, so a group may be only a fragment of its pathway.

1. ATP:pyridoxal 5'-phosphotransferase, EC 2.7.1.35
   ATP + Pyridoxal => ADP + Pyridoxal phosphate  (cytosol)

2. 4-phospho-D-erythronate:NAD+ 2-oxidoreductase, EC 1.1.1.290
   NAD + 4-Phosphoerythronate <=> NADH + H+ + 2-Oxo-3-hydroxy-4-phosphobutanoate  (cytosol)

3. O-Phospho-4-hydroxy-L-threonine:2-oxoglutarate aminotransferase, EC 2.6.1.52
   2-Oxoglutarate + 4-(Phosphonooxy)-threonine <=> L-Glutamate + 2-Oxo-3-hydroxy-4-phosphobutanoate  (cytosol)

4. pyridoxine 5'-phosphate synthase, EC 2.6.99.2
   1-deoxy-D-xylulose5-phosphate + 3-Amino-2-oxopropyl phosphate => 2 H2O + Phosphate + 2 H+ + Pyridoxine phosphate  (cytosol)

Subsystem: Vitamin B6 metabolism